Protoheme biosynthesis in Rosenbergiella nectarea

Class: Porphyrin-containing compound metabolism. Proteins placed by automatic annotation (unreviewed entries).

Sub-pathway: protoheme from protoporphyrin-IX
Step 1 of 1: protoporphyrin ferrochelatase (EC 4.98.1.1); coproporphyrin ferrochelatase (EC 4.99.1.9). Genes: hemH (SAMN05216522_10631, A0A1H9IFG1)
  heme b + 2 H(+) = protoporphyrin IX + Fe(2+) [RHEA:22584]
  Fe-coproporphyrin III + 2 H(+) = coproporphyrin III + Fe(2+) [RHEA:49572]

Not placed at a step:
Other members. Genes: SAMN05216522_10896 (A0A1H9JWR3)
